Regulon: SapurV1A.0058s0610 targets
Species: Salix purpurea
Database: PlantRegMap
Method: promoter motif matches that lie in conserved elements or pass the FunTFBS conservation filter

Targets with a functional binding site (FunTFBS) (13):
SapurV1A.0489s0200 SapurV1A.3969s0010 SapurV1A.0668s0190 SapurV1A.0023s0030 SapurV1A.0729s0090 SapurV1A.0433s0110 SapurV1A.1265s0030 SapurV1A.0518s0010 SapurV1A.0552s0060 SapurV1A.0896s0030 SapurV1A.0021s0700 SapurV1A.0008s0910 SapurV1A.0032s0370

Targets with a motif in a conserved element (96):
SapurV1A.0026s0140, SapurV1A.1046s0030, SapurV1A.0029s0080, SapurV1A.0740s0030, SapurV1A.0015s0210, SapurV1A.0325s0150, SapurV1A.0065s0350, SapurV1A.0633s0210, SapurV1A.2080s0040, SapurV1A.1242s0010, SapurV1A.0973s0010, SapurV1A.0585s0020, SapurV1A.1164s0030, SapurV1A.0053s0090, SapurV1A.0010s0610, SapurV1A.1571s0050, SapurV1A.1167s0040, SapurV1A.0465s0170, SapurV1A.0001s2750, SapurV1A.0445s0020, SapurV1A.0773s0140, SapurV1A.1243s0040, SapurV1A.0699s0250, SapurV1A.0021s0370, SapurV1A.0394s0130,
SapurV1A.0069s0180, SapurV1A.0134s0050, SapurV1A.0484s0180, SapurV1A.0304s0130, SapurV1A.0004s0060, SapurV1A.1531s0020, SapurV1A.0037s0530, SapurV1A.0592s0140, SapurV1A.0230s0340, SapurV1A.0045s0300, SapurV1A.0468s0130, SapurV1A.0294s0240, SapurV1A.1082s0030, SapurV1A.0092s0520, SapurV1A.0004s0540, SapurV1A.0090s0710, SapurV1A.0003s0330, SapurV1A.0263s0130, SapurV1A.0717s0150, SapurV1A.0523s0280, SapurV1A.0053s0390, SapurV1A.0051s0450, SapurV1A.0058s0310, SapurV1A.0002s0580, SapurV1A.0167s0030,
SapurV1A.0181s0180, SapurV1A.0573s0140, SapurV1A.0006s0270, SapurV1A.0266s0390, SapurV1A.0016s0650, SapurV1A.0324s0060, SapurV1A.2134s0020, SapurV1A.0569s0090, SapurV1A.0534s0200, SapurV1A.1093s0010, SapurV1A.0002s0040, SapurV1A.0015s0880, SapurV1A.0003s0390, SapurV1A.0310s0160, SapurV1A.1944s0050, SapurV1A.2062s0020, SapurV1A.0988s0030, SapurV1A.0525s0200, SapurV1A.0191s0160, SapurV1A.0010s0740, SapurV1A.0287s0010, SapurV1A.0672s0160, SapurV1A.0260s0110, SapurV1A.0076s0510, SapurV1A.1333s0020,
SapurV1A.0247s0130, SapurV1A.0043s0450, SapurV1A.0226s0240, SapurV1A.1178s0080, SapurV1A.0044s0590, SapurV1A.0021s0190, SapurV1A.1444s0030, SapurV1A.0365s0190, SapurV1A.0405s0090, SapurV1A.0542s0040, SapurV1A.0236s0280, SapurV1A.0271s0070, SapurV1A.0009s0470, SapurV1A.0063s0360, SapurV1A.0201s0160, SapurV1A.0627s0060, SapurV1A.0004s0900, SapurV1A.0789s0100, SapurV1A.0082s0290, SapurV1A.1073s0050, SapurV1A.0172s0240
